DUMP biosynthesis in Anaerocolumna jejuensis DSM 15929

Class: Pyrimidine metabolism. Proteins placed by automatic annotation (unreviewed entries).

Sub-pathway: dUMP from dCTP
Step 1 of 1: dCTP deaminase (dUMP-forming) (EC 3.5.4.30). Genes: dcd (SAMN02745136_04411, A0A1M6YXS5)
  dCTP + 2 H2O = dUMP + NH4(+) + diphosphate [RHEA:19205]
